A KEGG organism pathway
Organism: Macrotis lagotis (bilby) (Eukaryotes > Animals > Mammals > other Metatheria)
Derived from the reference map by orthology, which does not show that the pathway is active here.
Only part of this genome's gene assignments is listed here.

## Genes
  POLD1 (141510123): DNA polymerase delta subunit 1 [K02327; EC 2.7.7.7]
  POLD2 (141504799): DNA polymerase delta subunit 2 [K02328]
  SSBP1 (141492851): single-strand DNA-binding protein [K03111]
  POLD3 (141507154): DNA polymerase delta subunit 3 [K03504]
  PCNA (141502962): proliferating cell nuclear antigen [K04802]
  RPA1 (141488817): replication factor A1 [K07466]
  MLH1 (141496602): DNA mismatch repair protein MLH1 [K08734]
  MSH2 (141501453): DNA mismatch repair protein MSH2 [K08735]
  MSH3 (141498527): DNA mismatch repair protein MSH3 [K08736]
  MSH6 (141501486): DNA mismatch repair protein MSH6 [K08737]
  MLH3 (141522339): DNA mismatch repair protein MLH3 [K08739]
  RPA3 (141494310): replication factor A3 [K10740]
  LIG1 (141509849): DNA ligase 1 [K10747; EC 6.5.1.1, 6.5.1.6, 6.5.1.7]
  RFC1 (141518001): replication factor C subunit 1 [K10754]
  RFC2 (141488918): replication factor C subunit 2/4 [K10755]
  RFC4 (141490776): replication factor C subunit 2/4 [K10755]
  RFC5 (141501702): replication factor C subunit 3/5 [K10756]
  PMS2 (141503051): DNA mismatch repair protein PMS2 [K10858]

The pathway described above: Mismatch repair - Macrotis lagotis (bilby)
KEGG pathway mlao03430
Class: Genetic Information Processing > Replication and repair
